AMP biosynthesis via salvage pathway in Eudyptula minor

Class: Purine metabolism. Proteins placed by automatic annotation (unreviewed entries).

Sub-pathway: AMP from adenosine
Step 1 of 1: adenosine kinase (EC 2.7.1.20). Genes: ADK (FQV19_0002509, A0A8J4J0M9)
  adenosine + ATP = AMP + ADP + H(+) [RHEA:20824]
